# Lipopolysaccharide biosynthesis - Candidatus Nucleicultrix amoebiphila
KEGG pathway naf00540
Organism: Candidatus Nucleicultrix amoebiphila (Prokaryotes > Bacteria > Alphaproteobacteria > Nucleicultrix)
Derived from the reference map by orthology, which does not show that the pathway is active here.
Class: Metabolism > Glycan biosynthesis and metabolism

[KDO2-lipid A biosynthesis, Raetz pathway, LpxL-LpxM type (module M00060, partly present)]
(1) UDP-N-acetyl-alpha-D-glucosamine => UDP-3-O-(3-hydroxytetradecanoyl)-N-acetylglucosamine. (3R)-3-Hydroxytetradecanoyl-[acyl-carrier protein] + UDP-N-acetyl-alpha-D-glucosamine <=> Acyl-carrier protein + UDP-3-O-(3-hydroxytetradecanoyl)-N-acetylglucosamine (R04567, EC 2.3.1.129). Catalysed by UDP-N-acetylglucosamine acyltransferase: GQ61_01310.
(2) UDP-3-O-(3-hydroxytetradecanoyl)-N-acetylglucosamine => UDP-3-O-(3-hydroxytetradecanoyl)-D-glucosamine. Reaction R04587. No gene is listed for this step.
(3) UDP-3-O-(3-hydroxytetradecanoyl)-D-glucosamine => UDP-2,3-bis(3-hydroxytetradecanoyl)glucosamine. Reaction R04550. No gene is listed for this step.
(4) UDP-2,3-bis(3-hydroxytetradecanoyl)glucosamine => Lipid X. UDP-2,3-bis(3-hydroxytetradecanoyl)glucosamine + H2O <=> UMP + Lipid X (R04549, EC 3.6.1.54). Catalysed by UDP-2,3-diacylglucosamine hydrolase: GQ61_01305.
(5) UDP-2,3-bis(3-hydroxytetradecanoyl)glucosamine + Lipid X => Lipid A disaccharide. UDP-2,3-bis(3-hydroxytetradecanoyl)glucosamine + Lipid X <=> UDP + Lipid A disaccharide (R04606, EC 2.4.1.182). Catalysed by lipid-A-disaccharide synthase: GQ61_01300.
(6) Lipid A disaccharide => 2,3,2'3'-Tetrakis(3-hydroxytetradecanoyl)-D-glucosaminyl-1,6-beta-D-glucosamine 1,4'-bisphosphate. ATP + Lipid A disaccharide <=> ADP + 2,3,2'3'-Tetrakis(3-hydroxytetradecanoyl)-D-glucosaminyl-1,6-beta-D-glucosamine 1,4'-bisphosphate (R04657, EC 2.7.1.130). Catalysed by tetraacyldisaccharide 4'-kinase: GQ61_03280.
(7) 2,3,2'3'-Tetrakis(3-hydroxytetradecanoyl)-D-glucosaminyl-1,6-beta-D-glucosamine 1,4'-bisphosphate => 3-Deoxy-D-manno-octulosonyl-lipid IV(A). 2,3,2'3'-Tetrakis(3-hydroxytetradecanoyl)-D-glucosaminyl-1,6-beta-D-glucosamine 1,4'-bisphosphate + CMP-3-deoxy-D-manno-octulosonate <=> 3-Deoxy-D-manno-octulosonyl-lipid IV(A) + CMP (R04658, EC 2.4.99.12). Catalysed by 3-deoxy-D-manno-octulosonic-acid transferase: GQ61_03275.
(8) 3-Deoxy-D-manno-octulosonyl-lipid IV(A) => KDO2-lipid IVA. 3-Deoxy-D-manno-octulosonyl-lipid IV(A) + CMP-3-deoxy-D-manno-octulosonate <=> KDO2-lipid IVA + CMP (R05074, EC 2.4.99.13). Catalysed by 3-deoxy-D-manno-octulosonic-acid transferase: GQ61_03275.
(9) KDO2-lipid IVA => Lauroyl-KDO2-lipid IV(A). Reaction R05146. No gene is listed for this step.
(10) Lauroyl-KDO2-lipid IV(A) => KDO2-lipid A. Reaction R05075. No gene is listed for this step.

[Further reactions]
3-Deoxy-D-manno-octulosonyl-lipid IV(A) + CMP-3-deoxy-D-manno-octulosonate <=> Di[3-deoxy-D-manno-octulosonyl]-lipid IV(A) + CMP (R06285, EC 2.4.99.13). Catalysed by 3-deoxy-D-manno-octulosonic-acid transferase: GQ61_03275.
